MapMan bin: Photosynthesis > photophosphorylation > photosystem I > assembly and maintenance > assembly factor (PSA3)
Species: Tarenaya hassleriana
Database: MapMan bin assignment (PLAZA 5.0)
Identifier: 1.1.4.3.8
Parent bin: Photosynthesis > photophosphorylation > photosystem I > assembly and maintenance

Genes assigned to this bin (1):
- THA.LOC104805398
